Organism: Ceratophyllum demersum
Source: MapMan bin assignment (PLAZA 5.0)

Qa-type SNARE components (19):
CDE09G0086, CDE06G2071, CDE12G0469, CDE05G1110, CDE05G0699, CDE11G0479, CDE04G3452, CDE04G1583, CDE04G3288, CDE07G1083, CDE12G0886, CDE05G2412, CDE10G0198, CDE05G0734, CDE07G0616, CDE01G0104, CDE05G0423, CDE11G0912, CDE12G0714

Qb-type SNARE components (15):
CDE02G0541, CDE02G3602, CDE02G3615, CDE02G4158, CDE08G1327, CDE09G0219, CDE09G0483, CDE09G0673, CDE09G0962, CDE10G0402, CDE10G1021, CDE10G1024, CDE10G1036, CDE11G0529, CDE11G0946

Qbc-type SNARE components (6):
CDE05G0201, CDE04G2157, CDE06G0140, CDE07G0246, CDE04G1838, CDE02G2146

Qc-type SNARE components (13):
CDE02G1066, CDE02G4256, CDE04G0817, CDE04G1024, CDE04G1284, CDE05G2454, CDE05G3211, CDE05G3432, CDE05G3616, CDE05G3623, CDE06G2656, CDE07G1169, CDE09G0058

R-type SNARE longin components (12):
CDE01G0239 CDE02G1087 CDE02G0302 CDE11G0734 CDE05G2115 CDE02G2870 CDE02G2171 CDE05G2396 CDE11G1105 CDE05G2640 CDE08G1074 CDE07G0876

Non-SNARE-type phytolongin (3):
CDE04G1278, CDE04G3511, CDE07G1757

MapMan bin: Vesicle trafficking > post-Golgi trafficking > target membrane fusion > membrane fusion complexes
Identifier: 22.3.5.1
Parent bin: Vesicle trafficking > post-Golgi trafficking > target membrane fusion
Child terms with annotated genes: Vesicle trafficking > post-Golgi trafficking > target membrane fusion > membrane fusion complexes > Qa-type SNARE components (19); Vesicle trafficking > post-Golgi trafficking > target membrane fusion > membrane fusion complexes > Qb-type SNARE components (15); Vesicle trafficking > post-Golgi trafficking > target membrane fusion > membrane fusion complexes > Qbc-type SNARE components (6); Vesicle trafficking > post-Golgi trafficking > target membrane fusion > membrane fusion complexes > Qc-type SNARE components (13); Vesicle trafficking > post-Golgi trafficking > target membrane fusion > membrane fusion complexes > R-type SNARE longin components (12); Vesicle trafficking > post-Golgi trafficking > target membrane fusion > membrane fusion complexes > non-SNARE-type phytolongin (3)
